Tricarboxylic acid cycle in Bradyrhizobium rifense

Class: Carbohydrate metabolism. Proteins placed by automatic annotation (unreviewed entries).

Sub-pathway: isocitrate from oxaloacetate
Step 1 of 2: citrate synthase (unknown stereospecificity) (EC 2.3.3.16); citrate (Si)-synthase (EC 2.3.3.1). Genes: gltA (FXB40_28875, A0A5D3K699), FXB40_28260 (A0A5D3KJD4)
  oxaloacetate + acetyl-CoA + H2O = citrate + CoA + H(+) [RHEA:16845]
Step 2 of 2: aconitate hydratase (EC 4.2.1.3); 2-methylisocitrate dehydratase (EC 4.2.1.99). Genes: acnA (FXB40_43965, A0A5D3K3B7)
  citrate = D-threo-isocitrate [RHEA:10336]
  (2S,3R)-3-hydroxybutane-1,2,3-tricarboxylate = 2-methyl-cis-aconitate + H2O [RHEA:17941]

Sub-pathway: succinate from succinyl-CoA (ligase route)
Step 1 of 1: succinate--CoA ligase (ADP-forming) (EC 6.2.1.5); succinate--CoA ligase (GDP-forming) (EC 6.2.1.4). Genes: sucD (FXB40_43900, A0A5D3KB70)
  succinate + ATP + CoA = succinyl-CoA + ADP + phosphate [RHEA:17661]
  GTP + succinate + CoA = succinyl-CoA + GDP + phosphate [RHEA:22120]
Step 1 of 1: succinate--CoA ligase (ADP-forming) (EC 6.2.1.5); succinate--CoA ligase (GDP-forming) (EC 6.2.1.4); malate--CoA ligase (EC 6.2.1.9). Genes: sucC (FXB40_43910, A0A5D3JZN1)
  succinate + ATP + CoA = succinyl-CoA + ADP + phosphate [RHEA:17661]
  GTP + succinate + CoA = succinyl-CoA + GDP + phosphate [RHEA:22120]
  (S)-malate + ATP + CoA = (S)-malyl-CoA + ADP + phosphate [RHEA:26193]

Sub-pathway: fumarate from succinate (eukaryal route)
Step 1 of 1: succinate dehydrogenase (EC 1.3.5.1). Genes: FXB40_25735 (A0A5D3KFY2), FXB40_25740 (A0A5D3KKT4)
  a quinone + succinate = fumarate + a quinol [RHEA:40523]

Sub-pathway: (S)-malate from fumarate
Step 1 of 1: fumarate hydratase (EC 4.2.1.2). Genes: fumC (FXB40_30705, A0A5D3KIZ8)
  (S)-malate = fumarate + H2O [RHEA:12460]

Not placed at a step:
Other members. Genes: sdhD (FXB40_25730, A0A5D3K9L0), FXB40_28255 (A0A5D3KEM1)
